# Chromatin organisation > post-translational histone modification > histone methylation > lysine methylation > class-II histone methyltransferase (ASH)

Organism: Cucumis sativus
Source: MapMan bin assignment (MapMan store resource 536)

Genes assigned to this bin (4):
- csav3_1g029250
- csav3_2g011820
- csav3_6g005070
- csav3_6g034050

Identifier: 12.3.1.1.3
Parent bin: Chromatin organisation > post-translational histone modification > histone methylation > lysine methylation
